Urate degradation in Serendipita indica DSM 11827

Class: Purine metabolism. Proteins placed by automatic annotation (unreviewed entries).

Sub-pathway: (S)-allantoin from urate
Step 1 of 3: factor independent urate hydroxylase (EC 1.7.3.3). Genes: PIIN_00924 (G4T710)
  urate + O2 + H2O = 5-hydroxyisourate + H2O2 [RHEA:21368]
